MapMan bin: RNA biosynthesis > RNA polymerase II-dependent transcription > RNA polymerase-II phosphorylation/dephosphorylation > CTDK-I protein kinase complex > T-class cyclin regulatory component
Species: Acer truncatum
Database: MapMan bin assignment (PLAZA 5.0)
Identifier: 15.3.2.1.2
Parent bin: RNA biosynthesis > RNA polymerase II-dependent transcription > RNA polymerase-II phosphorylation/dephosphorylation > CTDK-I protein kinase complex

Genes assigned to this bin (2):
- Atru.chr1.193
- Atru.chr10.624
